Organism: Amycolatopsis saalfeldensis. Proteins placed by automatic annotation (unreviewed entries).

Member: ribonucleoside-diphosphate reductase (EC 1.17.4.1). Genes: SAMN04489732_109205 (A0A1H8XWR1), SAMN04489732_109204 (A0A1H8XWZ0)
  a 2'-deoxyribonucleoside 5'-diphosphate + [thioredoxin]-disulfide + H2O = a ribonucleoside 5'-diphosphate + [thioredoxin]-dithiol [RHEA:23252]

Pathway: DNA replication (genetic information processing) in Amycolatopsis saalfeldensis.
